Organism: Bradyrhizobium niftali. Proteins placed by automatic annotation (unreviewed entries).

Sub-pathway: L-homoserine from L-aspartate
Step 1 of 3: aspartate kinase (EC 2.7.2.4). Genes: E4K65_15545 (A0A4Y9LXQ5)
  L-aspartate + ATP = 4-phospho-L-aspartate + ADP [RHEA:23776]
Step 2 of 3: aspartate-semialdehyde dehydrogenase (EC 1.2.1.11). Genes: asd (E4K65_42975, A0A4Y9L512), asd (E4K65_18005, A0A4Y9LVZ3)
  L-aspartate 4-semialdehyde + phosphate + NADP(+) = 4-phospho-L-aspartate + NADPH + H(+) [RHEA:24284]

Sub-pathway: O-acetyl-L-homoserine from L-homoserine
Step 1 of 1: homoserine O-acetyltransferase (EC 2.3.1.31). Genes: metXA (E4K65_24880, A0A4Y9LP46)
  L-homoserine + acetyl-CoA = O-acetyl-L-homoserine + CoA [RHEA:13701]

Sub-pathway: O-succinyl-L-homoserine from L-homoserine
Step 1 of 1: homoserine O-succinyltransferase (EC 2.3.1.46). Genes: metAS (E4K65_28760, A0A4Y9LPA0), metAS (E4K65_15685, A0A4Y9LXV1)
  L-homoserine + succinyl-CoA = O-succinyl-L-homoserine + CoA [RHEA:22008]

Sub-pathway: L-homocysteine from O-succinyl-L-homoserine
Step 1 of 1. Genes: metZ (E4K65_23560, A0A4Y9LQ12)
  O-succinyl-L-homoserine + hydrogen sulfide = L-homocysteine + succinate [RHEA:27826]

Sub-pathway: L-methionine from L-homocysteine (MetE route)
Step 1 of 1: 5-methyltetrahydropteroyltriglutamate--homocysteine S-methyltransferase (EC 2.1.1.14). Genes: metE (E4K65_34840, A0A4Y9LKE6)
  5-methyltetrahydropteroyltri-L-glutamate + L-homocysteine = tetrahydropteroyltri-L-glutamate + L-methionine [RHEA:21196]

Sub-pathway: L-methionine from L-homocysteine (MetH route)
Step 1 of 1: methionine synthase (EC 2.1.1.13). Genes: metH (E4K65_24725, A0A4Y9LRY6)
  (6S)-5-methyl-5,6,7,8-tetrahydrofolate + L-homocysteine = (6S)-5,6,7,8-tetrahydrofolate + L-methionine [RHEA:11172]

Not placed at a step:
Other members. Genes: E4K65_07745 (A0A4Y9M4B6)

Pathway: L-methionine biosynthesis via de novo pathway (amino-acid biosynthesis) in Bradyrhizobium niftali.
